Organism: Chenopodium quinoa
Source: MapMan bin assignment (MapMan store resource 546)

Transporter (8):
aur62042139-ra aur62042667-ra aur62044396-ra aur62031097-ra aur62014891-ra aur62025538-ra aur62041004-ra aur62042669-ra

MapMan bin: Phytohormone action > jasmonic acid > transport
Identifier: 11.7.4
Parent bin: Phytohormone action > jasmonic acid
Child terms with annotated genes: Phytohormone action > jasmonic acid > transport > jasmonic acid transporter (JAT) (8)
